Phenylalanine metabolism - Sphingomonas xanthus
KEGG pathway sxa00360
Organism: Sphingomonas xanthus (Prokaryotes > Bacteria > Alphaproteobacteria > Sphingomonas)
Genes are placed on KEGG's reference pathway by orthology. The organism may not use every step.
Class: Metabolism > Amino acid metabolism

## Reactions
- Phenylacetyl-CoA => 2-(1,2-Epoxy-1,2-dihydrophenyl)acetyl-CoA. Phenylacetyl-CoA + Oxygen + NADPH + H+ <=> 2-(1,2-Epoxy-1,2-dihydrophenyl)acetyl-CoA + H2O + NADP+ (R09838, EC 1.14.13.149). Catalysed by ring-1,2-phenylacetyl-CoA epoxidase subunit PaaA: paaA (FMM02_02435); ring-1,2-phenylacetyl-CoA epoxidase subunit PaaC: paaC (FMM02_02425); ring-1,2-phenylacetyl-CoA epoxidase subunit PaaD: paaJ (FMM02_06945); ring-1,2-phenylacetyl-CoA epoxidase subunit PaaE: FMM02_02420.
- 2-(1,2-Epoxy-1,2-dihydrophenyl)acetyl-CoA <=> 2-Oxepin-2(3H)-ylideneacetyl-CoA (R09837, EC 5.3.3.18). Catalysed by 2-(1,2-epoxy-1,2-dihydrophenyl)acetyl-CoA isomerase: FMM02_02445.
- 2-Oxepin-2(3H)-ylideneacetyl-CoA => 3-Oxo-5,6-dehydrosuberyl-CoA semialdehyde. 2-Oxepin-2(3H)-ylideneacetyl-CoA + H2O <=> 3-Oxo-5,6-dehydrosuberyl-CoA semialdehyde (R09836, EC 3.3.2.12). Catalysed by oxepin-CoA hydrolase / 3-oxo-5,6-dehydrosuberyl-CoA semialdehyde dehydrogenase: paaZ (FMM02_02455).
- 3-Oxo-5,6-dehydrosuberyl-CoA semialdehyde => 3-Oxo-5,6-dehydrosuberyl-CoA. 3-Oxo-5,6-dehydrosuberyl-CoA semialdehyde + NADP+ + H2O <=> 3-Oxo-5,6-dehydrosuberyl-CoA + NADPH + H+ (R09820, EC 1.2.1.91). Catalysed by oxepin-CoA hydrolase / 3-oxo-5,6-dehydrosuberyl-CoA semialdehyde dehydrogenase: paaZ.
- 3-Oxo-5,6-dehydrosuberyl-CoA => 5-Carboxy-2-pentenoyl-CoA. 3-Oxo-5,6-dehydrosuberyl-CoA + CoA <=> 5-Carboxy-2-pentenoyl-CoA + Acetyl-CoA (R09839, EC 2.3.1.223). Catalysed by 2-(1,2-epoxy-1,2-dihydrophenyl)acetyl-CoA isomerase: FMM02_02445.
- 5-Carboxy-2-pentenoyl-CoA => (3S)-3-Hydroxyadipyl-CoA. 5-Carboxy-2-pentenoyl-CoA + H2O <=> (3S)-3-Hydroxyadipyl-CoA (R06942, EC 4.2.1.17). Catalysed by enoyl-CoA hydratase: FMM02_08475.
- Phenylacetyl-CoA => Phenylacetic acid. Phenylacetyl-CoA + H2O <=> Phenylacetic acid + CoA (R09840, EC 3.1.2.-). Catalysed by acyl-CoA thioesterase: paaI (FMM02_06935).
- Phenylpyruvate <=> L-Phenylalanine. L-Phenylalanine + 2-Oxoglutarate <=> Phenylpyruvate + L-Glutamate (R00694, EC 2.6.1.57). Catalysed by aromatic-amino-acid transaminase: FMM02_02415.
- Phenylpyruvate => 2-Hydroxyphenylacetate. Phenylpyruvate + Oxygen <=> 2-Hydroxyphenylacetate + CO2 (R01372, EC 1.13.11.27). Catalysed by 4-hydroxyphenylpyruvate dioxygenase: hppD (FMM02_06930).
- L-Phenylalanine => 2-Phenylacetamide. L-Phenylalanine + Oxygen <=> 2-Phenylacetamide + CO2 (R00698, EC 1.11.1.21). Catalysed by catalase-peroxidase: katG (FMM02_09135).
- L-Phenylalanine => L-Tyrosine. Tetrahydrobiopterin + L-Phenylalanine + Oxygen <=> Dihydrobiopterin + L-Tyrosine + H2O (R01795, EC 1.14.16.1). Catalysed by phenylalanine-4-hydroxylase: FMM02_06975.

## Other genes on the map
- FMM02_02430: 1,2-phenylacetyl-CoA epoxidase subunit
